A KEGG organism pathway
Organism: Jeongeupia wiesaeckerbachi (Prokaryotes > Bacteria > Betaproteobacteria > Jeongeupia)
The steps and any description are KEGG's general ones. This genome's genes are matched to them by orthology.
Only part of this genome's gene assignments is listed here.

Genes
  mraY (R0382_001077): phospho-N-acetylmuramoyl-pentapeptide-transferase [K01000; EC 2.7.8.13]
  alr (R0382_000100): alanine racemase [K01775; EC 5.1.1.1]
  murG (R0382_001074): UDP-N-acetylglucosamine--N-acetylmuramyl-(pentapeptide) pyrophosphoryl-undecaprenol N-acetylglucosamine transferase [K02563; EC 2.4.1.227]

The pathway described above: Vancomycin resistance - Jeongeupia wiesaeckerbachi
KEGG pathway jwk01502
Class: Human Diseases > Drug resistance: antimicrobial
